# Glyma.04G054200 targets

Organism: Glycine max
Source: PlantRegMap
Method: promoter scan with the factor's binding motif, no further support

Genes with the motif in their promoter (1126):
Glyma.01G004800, Glyma.01G007600, Glyma.01G013700, Glyma.01G018800, Glyma.01G022400, Glyma.01G025800, Glyma.01G026200, Glyma.01G029000, Glyma.01G030900, Glyma.01G036300, Glyma.01G044100, Glyma.01G045300, Glyma.01G045800, Glyma.01G055400, Glyma.01G069600, Glyma.01G076700, Glyma.01G079900, Glyma.01G084200, Glyma.01G090600, Glyma.01G091500, Glyma.01G093000, Glyma.01G098300, Glyma.01G099100, Glyma.01G102100, Glyma.01G103200,
Glyma.01G114900, Glyma.01G115300, Glyma.01G126000, Glyma.01G126800, Glyma.01G135600, Glyma.01G139100, Glyma.01G141100, Glyma.01G151000, Glyma.01G153600, Glyma.01G157300, Glyma.01G167100, Glyma.01G175400, Glyma.01G176800, Glyma.01G180700, Glyma.01G180900, Glyma.01G183200, Glyma.01G185200, Glyma.01G188200, Glyma.01G193100, Glyma.01G194900, Glyma.01G195500, Glyma.01G199800, Glyma.01G206700, Glyma.01G212700, Glyma.01G213400,
Glyma.01G216200, Glyma.01G232200, Glyma.01G232600, Glyma.01G236800, Glyma.01G241000, Glyma.02G004800, Glyma.02G006600, Glyma.02G007000, Glyma.02G009500, Glyma.02G016600, Glyma.02G017800, Glyma.02G019500, Glyma.02G024600, Glyma.02G024800, Glyma.02G025200, Glyma.02G026400, Glyma.02G033800, Glyma.02G038000, Glyma.02G051400, Glyma.02G059100, Glyma.02G065800, Glyma.02G067500, Glyma.02G072700, Glyma.02G076900, Glyma.02G077000,
Glyma.02G078600, Glyma.02G086900, Glyma.02G092500, Glyma.02G103800, Glyma.02G104800, Glyma.02G105700, Glyma.02G111000, Glyma.02G119700, Glyma.02G123600, Glyma.02G126200, Glyma.02G126700, Glyma.02G127000, Glyma.02G146700, Glyma.02G155300, Glyma.02G156100, Glyma.02G158700, Glyma.02G159100, Glyma.02G159200, Glyma.02G161700, Glyma.02G162800, Glyma.02G164000, Glyma.02G165600, Glyma.02G168000, Glyma.02G169200, Glyma.02G177600,
Glyma.02G177800, Glyma.02G179400, Glyma.02G181100, Glyma.02G184300, Glyma.02G187500, Glyma.02G191300, Glyma.02G198900, Glyma.02G200700, Glyma.02G204800, Glyma.02G206500, Glyma.02G210300, Glyma.02G219200, Glyma.02G221700, Glyma.02G223000, Glyma.02G231900, Glyma.02G235800, Glyma.02G252100, Glyma.02G252300, Glyma.02G252600, Glyma.02G259500, Glyma.02G275000, Glyma.02G284400, Glyma.02G289600, Glyma.02G295100, Glyma.02G299700,
Glyma.02G309600, Glyma.03G000600, Glyma.03G001500, Glyma.03G007100, Glyma.03G008700, Glyma.03G009300, Glyma.03G015000, Glyma.03G016400, Glyma.03G021200, Glyma.03G028000, Glyma.03G032300, Glyma.03G034700, Glyma.03G044900, Glyma.03G046300, Glyma.03G049000, Glyma.03G055600, Glyma.03G057300, Glyma.03G058300, Glyma.03G059900, Glyma.03G062800, Glyma.03G063400, Glyma.03G064500, Glyma.03G065000, Glyma.03G067000, Glyma.03G077400,
Glyma.03G083500, Glyma.03G085500, Glyma.03G086800, Glyma.03G088300, Glyma.03G095100, Glyma.03G110000, Glyma.03G118200, Glyma.03G130700, Glyma.03G138600, Glyma.03G144100, Glyma.03G145000, Glyma.03G149900, Glyma.03G151900, Glyma.03G157800, Glyma.03G168000, Glyma.03G174600, Glyma.03G185300, Glyma.03G185700, Glyma.03G202100, Glyma.03G203400, Glyma.03G204500, Glyma.03G206100, Glyma.03G217200, Glyma.03G217400, Glyma.03G218500,
Glyma.03G221900, Glyma.03G231800, Glyma.03G232400, Glyma.03G241700, Glyma.03G242500, Glyma.03G248500, Glyma.03G251300, Glyma.03G261300, Glyma.03G262000, Glyma.03G262400, Glyma.04G000900, Glyma.04G002600, Glyma.04G005700, Glyma.04G014100, Glyma.04G037700, Glyma.04G040800, Glyma.04G044900, Glyma.04G054400, Glyma.04G060700, Glyma.04G067600, Glyma.04G070700, Glyma.04G074200, Glyma.04G074500, Glyma.04G101400, Glyma.04G106400,
Glyma.04G108900, Glyma.04G109500, Glyma.04G112000, Glyma.04G121100, Glyma.04G124800, Glyma.04G125900, Glyma.04G130700, Glyma.04G131600, Glyma.04G141600, Glyma.04G147200, Glyma.04G155100, Glyma.04G155200, Glyma.04G167100, Glyma.04G177900, Glyma.04G185700, Glyma.04G188000, Glyma.04G195300, Glyma.04G197800, Glyma.04G198700, Glyma.04G199600, Glyma.04G200100, Glyma.04G211300, Glyma.04G213900, Glyma.04G214300, Glyma.04G225700,
Glyma.04G227600, Glyma.04G231900, Glyma.04G232900, Glyma.04G247900, Glyma.04G255500, Glyma.05G004200, Glyma.05G005500, Glyma.05G005800, Glyma.05G007800, Glyma.05G014500, Glyma.05G014900, Glyma.05G021900, Glyma.05G032700, Glyma.05G035100, Glyma.05G036100, Glyma.05G042200, Glyma.05G052400, Glyma.05G067900, Glyma.05G074500, Glyma.05G075600, Glyma.05G077100, Glyma.05G079700, Glyma.05G084200, Glyma.05G085000, Glyma.05G087900,
Glyma.05G091100, Glyma.05G094600, Glyma.05G099700, Glyma.05G109000, Glyma.05G125200, Glyma.05G126300, Glyma.05G139500, Glyma.05G144900, Glyma.05G148700, Glyma.05G165800, Glyma.05G167000, Glyma.05G167300, Glyma.05G168200, Glyma.05G174400, Glyma.05G178700, Glyma.05G199000, Glyma.05G202500, Glyma.05G206300, Glyma.05G216300, Glyma.05G232100, Glyma.05G246200, Glyma.06G003000, Glyma.06G003700, Glyma.06G008200, Glyma.06G008500,
Glyma.06G013700, Glyma.06G014000, Glyma.06G015100, Glyma.06G017600, Glyma.06G022700, Glyma.06G032100, Glyma.06G036000, Glyma.06G036100, Glyma.06G038600, Glyma.06G045400, Glyma.06G053800, Glyma.06G055900, Glyma.06G056300, Glyma.06G074100, Glyma.06G084100, Glyma.06G090000, Glyma.06G090300, Glyma.06G098100, Glyma.06G103100, Glyma.06G112100, Glyma.06G113800, Glyma.06G117400, Glyma.06G118600, Glyma.06G122800, Glyma.06G127300,
Glyma.06G130400, Glyma.06G137000, Glyma.06G141600, Glyma.06G145500, Glyma.06G149700, Glyma.06G151400, Glyma.06G156300, Glyma.06G158900, Glyma.06G160100, Glyma.06G161100, Glyma.06G166700, Glyma.06G175800, Glyma.06G184900, Glyma.06G186300, Glyma.06G186500, Glyma.06G188900, Glyma.06G196200, Glyma.06G200300, Glyma.06G203600, Glyma.06G213800, Glyma.06G215000, Glyma.06G217100, Glyma.06G217300, Glyma.06G224000, Glyma.06G228600,
Glyma.06G231400, Glyma.06G244900, Glyma.06G249700, Glyma.06G258000, Glyma.06G260700, Glyma.06G266400, Glyma.06G273000, Glyma.06G273200, Glyma.06G273500, Glyma.06G273800, Glyma.06G275700, Glyma.06G288200, Glyma.06G291300, Glyma.06G293500, Glyma.06G298400, Glyma.06G300600, Glyma.06G300700, Glyma.06G309900, Glyma.06G312700, Glyma.06G325700, Glyma.07G000900, Glyma.07G005700, Glyma.07G011900, Glyma.07G015100, Glyma.07G026800,
Glyma.07G027900, Glyma.07G028700, Glyma.07G032500, Glyma.07G035100, Glyma.07G036000, Glyma.07G037100, Glyma.07G040700, Glyma.07G041100, Glyma.07G041500, Glyma.07G042000, Glyma.07G049200, Glyma.07G057300, Glyma.07G062600, Glyma.07G066300, Glyma.07G069700, Glyma.07G073300, Glyma.07G073800, Glyma.07G074400, Glyma.07G076700, Glyma.07G083200, Glyma.07G084700, Glyma.07G093000, Glyma.07G094900, Glyma.07G097400, Glyma.07G098300,
Glyma.07G101200, Glyma.07G103100, Glyma.07G115000, Glyma.07G127500, Glyma.07G127600, Glyma.07G130100, Glyma.07G134700, Glyma.07G136900, Glyma.07G138100, Glyma.07G140400, Glyma.07G140700, Glyma.07G143900, Glyma.07G144800, Glyma.07G145300, Glyma.07G154800, Glyma.07G157400, Glyma.07G160000, Glyma.07G165400, Glyma.07G170200, Glyma.07G171200, Glyma.07G174200, Glyma.07G194300, Glyma.07G195000, Glyma.07G199500, Glyma.07G213500,
Glyma.07G220300, Glyma.07G223100, Glyma.07G224900, Glyma.07G225200, Glyma.07G233600, Glyma.07G235900, Glyma.07G253600, Glyma.07G255300, Glyma.07G256100, Glyma.07G262300, Glyma.07G262400, Glyma.07G268700, Glyma.07G269900, Glyma.08G002000, Glyma.08G009800, Glyma.08G026800, Glyma.08G031300, Glyma.08G035600, Glyma.08G049900, Glyma.08G062800, Glyma.08G063900, Glyma.08G064300, Glyma.08G067600, Glyma.08G070100, Glyma.08G070900,
Glyma.08G077500, Glyma.08G079400, Glyma.08G081800, Glyma.08G088200, Glyma.08G095500, Glyma.08G104600, Glyma.08G109500, Glyma.08G110300, Glyma.08G114400, Glyma.08G114500, Glyma.08G115500, Glyma.08G118900, Glyma.08G119200, Glyma.08G123300, Glyma.08G126600, Glyma.08G131600, Glyma.08G136200, Glyma.08G140400, Glyma.08G148600, Glyma.08G149300, Glyma.08G149800, Glyma.08G154100, Glyma.08G154600, Glyma.08G162100, Glyma.08G163600,
Glyma.08G176100, Glyma.08G182800, Glyma.08G198600, Glyma.08G209900, Glyma.08G214900, Glyma.08G222600, Glyma.08G222700, Glyma.08G224900, Glyma.08G228200, Glyma.08G228400, Glyma.08G230400, Glyma.08G234400, Glyma.08G241800, Glyma.08G246700, Glyma.08G252500, Glyma.08G253700, Glyma.08G256300, Glyma.08G257400, Glyma.08G259800, Glyma.08G264700, Glyma.08G265800, Glyma.08G278100, Glyma.08G283100, Glyma.08G283300, Glyma.08G286000,
Glyma.08G288500, Glyma.08G295800, Glyma.08G301500, Glyma.08G301700, Glyma.08G307100, Glyma.08G313800, Glyma.08G314500, Glyma.08G321600, Glyma.08G326400, Glyma.08G328700, Glyma.08G337100, Glyma.08G338700, Glyma.08G338900, Glyma.08G342200, Glyma.08G352100, Glyma.08G355900, Glyma.08G366300, Glyma.08G367100, Glyma.09G011400, Glyma.09G013200, Glyma.09G014000, Glyma.09G018300, Glyma.09G018800, Glyma.09G030800, Glyma.09G035300,
Glyma.09G040800, Glyma.09G042000, Glyma.09G048300, Glyma.09G061600, Glyma.09G061900, Glyma.09G062400, Glyma.09G063400, Glyma.09G075100, Glyma.09G077500, Glyma.09G082400, Glyma.09G087800, Glyma.09G088800, Glyma.09G090600, Glyma.09G096600, Glyma.09G107900, Glyma.09G109300, Glyma.09G116300, Glyma.09G132600, Glyma.09G133100, Glyma.09G143600, Glyma.09G143800, Glyma.09G146600, Glyma.09G146700, Glyma.09G148300, Glyma.09G151400,
Glyma.09G151700, Glyma.09G161100, Glyma.09G174700, Glyma.09G179800, Glyma.09G182100, Glyma.09G182300, Glyma.09G194300, Glyma.09G194400, Glyma.09G194500, Glyma.09G197400, Glyma.09G199700, Glyma.09G201100, Glyma.09G209500, Glyma.09G223500, Glyma.09G228000, Glyma.09G229000, Glyma.09G231800, Glyma.09G233100, Glyma.09G236200, Glyma.09G236500, Glyma.09G239600, Glyma.09G244900, Glyma.09G249600, Glyma.09G252300, Glyma.09G259400,
Glyma.09G259900, Glyma.09G260600, Glyma.09G262300, Glyma.09G267600, Glyma.09G280700, Glyma.10G000100, Glyma.10G001700, Glyma.10G003200, Glyma.10G003600, Glyma.10G010100, Glyma.10G017200, Glyma.10G019300, Glyma.10G025600, Glyma.10G026400, Glyma.10G026600, Glyma.10G033800, Glyma.10G041000, Glyma.10G041700, Glyma.10G045200, Glyma.10G045400, Glyma.10G047700, Glyma.10G048600, Glyma.10G059800, Glyma.10G060700, Glyma.10G061300,
Glyma.10G066700, Glyma.10G073500, Glyma.10G082700, Glyma.10G086500, Glyma.10G093600, Glyma.10G096100, Glyma.10G106000, Glyma.10G107700, Glyma.10G109700, Glyma.10G120100, Glyma.10G123800, Glyma.10G128000, Glyma.10G134500, Glyma.10G155900, Glyma.10G162800, Glyma.10G165100, Glyma.10G169800, Glyma.10G170800, Glyma.10G172600, Glyma.10G174600, Glyma.10G175100, Glyma.10G182100, Glyma.10G188400, Glyma.10G200200, Glyma.10G209400,
Glyma.10G217400, Glyma.10G219200, Glyma.10G219800, Glyma.10G224100, Glyma.10G224200, Glyma.10G226500, Glyma.10G230500, Glyma.10G233300, Glyma.10G233500, Glyma.10G236300, Glyma.10G237000, Glyma.10G237200, Glyma.10G238800, Glyma.10G242700, Glyma.10G261300, Glyma.10G264400, Glyma.10G271200, Glyma.10G273700, Glyma.10G281700, Glyma.11G024700, Glyma.11G028500, Glyma.11G036400, Glyma.11G037800, Glyma.11G043900, Glyma.11G046100,
Glyma.11G046200, Glyma.11G047000, Glyma.11G051800, Glyma.11G068100, Glyma.11G074000, Glyma.11G081000, Glyma.11G086300, Glyma.11G087700, Glyma.11G093100, Glyma.11G098100, Glyma.11G109500, Glyma.11G112300, Glyma.11G117500, Glyma.11G136800, Glyma.11G147600, Glyma.11G147700, Glyma.11G149500, Glyma.11G153100, Glyma.11G159600, Glyma.11G161100, Glyma.11G168300, Glyma.11G177000, Glyma.11G198700, Glyma.11G202700, Glyma.11G203400,
Glyma.11G216900, Glyma.11G220500, Glyma.11G230100, Glyma.11G246900, Glyma.11G248600, Glyma.11G252800, Glyma.11G254300, Glyma.12G018400, Glyma.12G020400, Glyma.12G037500, Glyma.12G037600, Glyma.12G048100, Glyma.12G055900, Glyma.12G062000, Glyma.12G066600, Glyma.12G075200, Glyma.12G076500, Glyma.12G082500, Glyma.12G100500, Glyma.12G104100, Glyma.12G104700, Glyma.12G105700, Glyma.12G111600, Glyma.12G113900, Glyma.12G127500,
Glyma.12G130200, Glyma.12G140600, Glyma.12G142800, Glyma.12G143100, Glyma.12G146000, Glyma.12G147400, Glyma.12G165900, Glyma.12G166500, Glyma.12G168500, Glyma.12G171100, Glyma.12G175800, Glyma.12G176300, Glyma.12G184400, Glyma.12G205600, Glyma.12G209600, Glyma.12G214200, Glyma.12G226600, Glyma.12G229800, Glyma.12G234600, Glyma.12G238100, Glyma.12G242300, Glyma.13G011000, Glyma.13G028100, Glyma.13G030100, Glyma.13G033900,
Glyma.13G035700, Glyma.13G042300, Glyma.13G043000, Glyma.13G049500, Glyma.13G053900, Glyma.13G057100, Glyma.13G057400, Glyma.13G060700, Glyma.13G060800, Glyma.13G067300, Glyma.13G076500, Glyma.13G079600, Glyma.13G092400, Glyma.13G093900, Glyma.13G102200, Glyma.13G104600, Glyma.13G117900, Glyma.13G118000, Glyma.13G120600, Glyma.13G126100, Glyma.13G132600, Glyma.13G132800, Glyma.13G133000, Glyma.13G133100, Glyma.13G141500,
Glyma.13G141700, Glyma.13G146500, Glyma.13G151800, Glyma.13G152600, Glyma.13G161500, Glyma.13G168700, Glyma.13G172500, Glyma.13G179600, Glyma.13G180700, Glyma.13G181300, Glyma.13G181500, Glyma.13G185300, Glyma.13G185600, Glyma.13G191100, Glyma.13G192300, Glyma.13G192500, Glyma.13G205000, Glyma.13G206900, Glyma.13G207000, Glyma.13G212700, Glyma.13G221300, Glyma.13G222900, Glyma.13G223100, Glyma.13G226300, Glyma.13G237600,
Glyma.13G260800, Glyma.13G262900, Glyma.13G263100, Glyma.13G264300, Glyma.13G278100, Glyma.13G281400, Glyma.13G291700, Glyma.13G296800, Glyma.13G296900, Glyma.13G297900, Glyma.13G305800, Glyma.13G312600, Glyma.13G326000, Glyma.13G335900, Glyma.13G340500, Glyma.13G349300, Glyma.13G349700, Glyma.13G354300, Glyma.13G355600, Glyma.13G362600, Glyma.13G367100, Glyma.13G367700, Glyma.13G371400, Glyma.14G000800, Glyma.14G004700,
Glyma.14G008600, Glyma.14G009100, Glyma.14G009900, Glyma.14G012900, Glyma.14G018800, Glyma.14G027500, Glyma.14G028500, Glyma.14G030700, Glyma.14G038900, Glyma.14G039900, Glyma.14G040700, Glyma.14G045100, Glyma.14G051300, Glyma.14G053200, Glyma.14G054400, Glyma.14G068700, Glyma.14G069300, Glyma.14G070500, Glyma.14G074800, Glyma.14G074900, Glyma.14G075500, Glyma.14G076600, Glyma.14G082100, Glyma.14G086500, Glyma.14G091100,
Glyma.14G093000, Glyma.14G099300, Glyma.14G104300, Glyma.14G109900, Glyma.14G114200, Glyma.14G124800, Glyma.14G131500, Glyma.14G138300, Glyma.14G152300, Glyma.14G165500, Glyma.14G167100, Glyma.14G177800, Glyma.14G181000, Glyma.14G190700, Glyma.14G199800, Glyma.14G203800, Glyma.14G204400, Glyma.14G208400, Glyma.14G214400, Glyma.14G216100, Glyma.14G218800, Glyma.15G009100, Glyma.15G009400, Glyma.15G018500, Glyma.15G030400,
Glyma.15G031600, Glyma.15G033600, Glyma.15G037400, Glyma.15G046300, Glyma.15G050200, Glyma.15G050800, Glyma.15G052600, Glyma.15G053600, Glyma.15G054500, Glyma.15G058200, Glyma.15G067700, Glyma.15G070800, Glyma.15G084800, Glyma.15G087900, Glyma.15G088100, Glyma.15G095000, Glyma.15G102400, Glyma.15G110500, Glyma.15G124900, Glyma.15G128200, Glyma.15G129200, Glyma.15G131000, Glyma.15G133200, Glyma.15G137200, Glyma.15G138100,
Glyma.15G139300, Glyma.15G142600, Glyma.15G142900, Glyma.15G155600, Glyma.15G168200, Glyma.15G168800, Glyma.15G171300, Glyma.15G172000, Glyma.15G176800, Glyma.15G189100, Glyma.15G194200, Glyma.15G195100, Glyma.15G206200, Glyma.15G208000, Glyma.15G220000, Glyma.15G220300, Glyma.15G223800, Glyma.15G227400, Glyma.15G236100, Glyma.15G248800, Glyma.15G249200, Glyma.15G257800, Glyma.15G269400, Glyma.16G007900, Glyma.16G009000,
Glyma.16G011400, Glyma.16G013900, Glyma.16G019000, Glyma.16G019100, Glyma.16G028000, Glyma.16G037400, Glyma.16G037900, Glyma.16G039300, Glyma.16G040600, Glyma.16G041500, Glyma.16G056600, Glyma.16G060700, Glyma.16G061700, Glyma.16G063800, Glyma.16G064700, Glyma.16G069900, Glyma.16G072600, Glyma.16G078900, Glyma.16G081800, Glyma.16G087300, Glyma.16G100600, Glyma.16G101300, Glyma.16G121300, Glyma.16G131600, Glyma.16G131700,
Glyma.16G139000, Glyma.16G141100, Glyma.16G143700, Glyma.16G144400, Glyma.16G149200, Glyma.16G160600, Glyma.16G177900, Glyma.16G200000, Glyma.16G200200, Glyma.16G200800, Glyma.16G210400, Glyma.16G212100, Glyma.16G212200, Glyma.16G213900, Glyma.16G214000, Glyma.17G008200, Glyma.17G031100, Glyma.17G035700, Glyma.17G037500, Glyma.17G038600, Glyma.17G054600, Glyma.17G055300, Glyma.17G056200, Glyma.17G057700, Glyma.17G070000,
Glyma.17G070800, Glyma.17G087500, Glyma.17G088100, Glyma.17G100100, Glyma.17G116400, Glyma.17G117700, Glyma.17G118400, Glyma.17G121700, Glyma.17G123400, Glyma.17G135700, Glyma.17G145300, Glyma.17G150800, Glyma.17G152800, Glyma.17G157900, Glyma.17G160900, Glyma.17G162500, Glyma.17G169700, Glyma.17G184600, Glyma.17G188400, Glyma.17G192000, Glyma.17G193800, Glyma.17G195600, Glyma.17G196300, Glyma.17G202400, Glyma.17G204900,
Glyma.17G225000, Glyma.17G239100, Glyma.17G249200, Glyma.17G250100, Glyma.17G254200, Glyma.18G002000, Glyma.18G010100, Glyma.18G012400, Glyma.18G025700, Glyma.18G027100, Glyma.18G033300, Glyma.18G034100, Glyma.18G039700, Glyma.18G041000, Glyma.18G043400, Glyma.18G044500, Glyma.18G046300, Glyma.18G048200, Glyma.18G049500, Glyma.18G052800, Glyma.18G053200, Glyma.18G054800, Glyma.18G070200, Glyma.18G070300, Glyma.18G085100,
Glyma.18G085200, Glyma.18G093300, Glyma.18G093400, Glyma.18G093600, Glyma.18G094200, Glyma.18G098800, Glyma.18G099700, Glyma.18G108500, Glyma.18G110700, Glyma.18G111700, Glyma.18G118100, Glyma.18G118400, Glyma.18G118700, Glyma.18G120300, Glyma.18G138600, Glyma.18G147700, Glyma.18G150900, Glyma.18G152600, Glyma.18G159400, Glyma.18G173100, Glyma.18G180600, Glyma.18G188900, Glyma.18G190900, Glyma.18G197600, Glyma.18G199800,
Glyma.18G204600, Glyma.18G212000, Glyma.18G217000, Glyma.18G232900, Glyma.18G233000, Glyma.18G233500, Glyma.18G235200, Glyma.18G240300, Glyma.18G245500, Glyma.18G248400, Glyma.18G254800, Glyma.18G257900, Glyma.18G267500, Glyma.18G270600, Glyma.18G275100, Glyma.18G277700, Glyma.18G280300, Glyma.18G281700, Glyma.18G284700, Glyma.18G287200, Glyma.18G293600, Glyma.18G296600, Glyma.19G006200, Glyma.19G006800, Glyma.19G008500,
Glyma.19G014300, Glyma.19G017100, Glyma.19G025800, Glyma.19G029500, Glyma.19G040400, Glyma.19G048100, Glyma.19G048200, Glyma.19G048300, Glyma.19G082000, Glyma.19G082300, Glyma.19G086800, Glyma.19G088400, Glyma.19G089300, Glyma.19G104000, Glyma.19G111100, Glyma.19G113000, Glyma.19G114500, Glyma.19G114900, Glyma.19G117800, Glyma.19G131700, Glyma.19G136100, Glyma.19G138800, Glyma.19G140600, Glyma.19G142300, Glyma.19G150600,
Glyma.19G153000, Glyma.19G156900, Glyma.19G158700, Glyma.19G160100, Glyma.19G162600, Glyma.19G164300, Glyma.19G169200, Glyma.19G192300, Glyma.19G194600, Glyma.19G197500, Glyma.19G198000, Glyma.19G198100, Glyma.19G200000, Glyma.19G203900, Glyma.19G208500, Glyma.19G210900, Glyma.19G216500, Glyma.19G220900, Glyma.19G223800, Glyma.19G225800, Glyma.19G229400, Glyma.19G231500, Glyma.19G247300, Glyma.19G247400, Glyma.19G256900,
Glyma.19G261400, Glyma.19G263100, Glyma.20G007000, Glyma.20G011100, Glyma.20G013600, Glyma.20G014900, Glyma.20G022200, Glyma.20G022400, Glyma.20G022800, Glyma.20G027900, Glyma.20G039500, Glyma.20G048800, Glyma.20G065100, Glyma.20G073900, Glyma.20G074200, Glyma.20G078300, Glyma.20G080200, Glyma.20G084400, Glyma.20G088400, Glyma.20G108500, Glyma.20G109200, Glyma.20G113100, Glyma.20G113800, Glyma.20G113900, Glyma.20G118000,
Glyma.20G118700, Glyma.20G120700, Glyma.20G142900, Glyma.20G143000, Glyma.20G154300, Glyma.20G162500, Glyma.20G162900, Glyma.20G170300, Glyma.20G171900, Glyma.20G173400, Glyma.20G173700, Glyma.20G176500, Glyma.20G207300, Glyma.20G209400, Glyma.20G223200, Glyma.20G225400, Glyma.20G231200, Glyma.20G241000, Glyma.20G241100, Glyma.20G246600, Glyma.20G248000, Glyma.20G250200, Glyma.U001700, Glyma.U009400, Glyma.U033700,
Glyma.U040600
